Pantothenate/CoA biosynthesis in Acidiphilium multivorum AIU301

Genome GCF_000202835.1 (Alphaproteobacteria); 7 of 13 orthologous groups present.

- PanB, Ketopantoate hydroxymethyltransferase (COG0413; EC 2.1.2.11): ACMV_RS05955 (WP_011941678.1, 270 aa)
  (6R)-5,10-methylene-5,6,7,8-tetrahydrofolate + 3-methyl-2-oxobutanoate + H2O = 2-dehydropantoate + (6S)-5,6,7,8-tetrahydrofolate
- PanE, Ketopantoate reductase (COG1893; EC 1.1.1.169): ACMV_RS01040 (WP_013639245.1, 305 aa), ACMV_RS13815 (WP_013640834.1, 323 aa)
  (R)-pantoate + NADP(+) = 2-dehydropantoate + NADPH + H(+)
- GadA, Aspartate 1-decarboxylase (COG0076; EC 4.1.1.11): ACMV_RS14755 (WP_013640929.1, 478 aa)
  L-aspartate + H(+) = beta-alanine + CO2
- PanC, Pantothenate synthetase (pantoate--beta-alanine ligase, AMP-forming) (COG0414; EC 6.3.2.1): ACMV_RS03100 (WP_013639518.1, 278 aa)
  (R)-pantoate + beta-alanine + ATP = (R)-pantothenate + AMP + diphosphate + H(+)
- CoaBC, Phosphopantothenoylcysteine synthetase (COG0452; EC 4.1.1.36;EC 6.3.2.5): ACMV_RS08845 (WP_013640174.1, 402 aa)
  N-[(R)-4-phosphopantothenoyl]-L-cysteine + H(+) = (R)-4'-phosphopantetheine + CO2; (R)-4'-phosphopantothenate + L-cysteine + CTP = N-[(R)-4-phosphopantothenoyl]-L-cysteine + CMP + diphosphate + H(+)
- CoaD, Phosphopantetheine adenylyltransferase (COG0669; EC 2.7.7.3): ACMV_RS03590 (WP_011942052.1, 169 aa)
  (R)-4'-phosphopantetheine + ATP + H(+) = 3'-dephospho-CoA + diphosphate
- CoaE, Dephospho-CoA kinase (COG0237; EC 2.7.1.24): ACMV_RS15360 (WP_013641005.1, 215 aa)
  3'-dephospho-CoA + ATP = ADP + CoA + H(+)
Not found in this genome: PanD (COG0853), aPPS (COG1701), CoaA (COG1072), PanK (COG5146), PoK (COG1829), CAB4 (COG1019)
